Bacteriochlorophyll biosynthesis in Allochromatium humboldtianum

Class: Porphyrin-containing compound metabolism. Proteins placed by automatic annotation (unreviewed entries).

Member: magnesium chelatase (EC 6.6.1.1). Genes: bchI (HW932_18130, A0A850RJ90), HW932_18125 (A0A850RNZ0)
  protoporphyrin IX + Mg(2+) + ATP + H2O = Mg-protoporphyrin IX + ADP + phosphate + 3 H(+) [RHEA:13961]
Member: chlorophyllide a reductase (EC 1.3.7.15). Genes: bchZ (HW932_11320, A0A850RJZ2)
  bacteriochlorophyllide a + 2 oxidized [2Fe-2S]-[ferredoxin] + ADP + phosphate = 3-acetyl-3-devinylchlorophyllide a + 2 reduced [2Fe-2S]-[ferredoxin] + ATP + H2O + H(+) [RHEA:48944]
  3-deacetyl-3-vinylbacteriochlorophyllide a + 2 oxidized [2Fe-2S]-[ferredoxin] + ADP + phosphate = chlorophyllide a + 2 reduced [2Fe-2S]-[ferredoxin] + ATP + H2O + H(+) [RHEA:37051]
  3-deacetyl-3-(1-hydroxyethyl)bacteriochlorophyllide a + 2 oxidized [2Fe-2S]-[ferredoxin] + ADP + phosphate = 3-devinyl-3-(1-hydroxyethyl)chlorophyllide a + 2 reduced [2Fe-2S]-[ferredoxin] + ATP + H2O + H(+) [RHEA:48948]
Other members. Genes: bchY (HW932_11350, A0A850RC60)
